XMP biosynthesis via de novo pathway in Actinomadura rudentiformis

Class: Purine metabolism. Proteins placed by automatic annotation (unreviewed entries).

Sub-pathway: XMP from IMP
Step 1 of 1: IMP dehydrogenase (EC 1.1.1.205). Genes: guaB (F8566_06020, A0A6H9Z1T2)
  IMP + NAD(+) + H2O = XMP + NADH + H(+) [RHEA:11708]
